Organism: Medicago truncatula
Source: MapMan bin assignment (PLAZA 5.0)

Genes assigned to this bin (1):
- Medtr5g008750

MapMan bin: Photosynthesis > photophosphorylation > photosystem II > assembly > stabilizing factor (Psb33)
Identifier: 1.1.1.3.13
Parent bin: Photosynthesis > photophosphorylation > photosystem II > assembly
